free phenylpropanoid acid biosynthesis

Organism: Zea mays Ky21
Source: MaizeGDB_E2P2_Ky21 E2P2 pathway table (computationally predicted pathway/genome database)

Identifier: PWY-2181
Pathway class: Cinnamate Biosynthesis
Linked pathways: sinapate -> sinapate ester biosynthesis; trans-cinnamate -> phenylpropanoid biosynthesis -> phenylpropanoid biosynthesis, initial reactions; 4-coumarate -> phenylpropanoid biosynthesis, initial reactions -> flavonoid biosynthesis
Evidence in the reference record: experimental
References: PMID 15725058, 15472080, 14729911

Summary (from the reference record of this pathway):
The pathway depicted here is believed of less significance in planta. The formation of hydroxycinnamic acids, at least ferulic acid and sinapic acid has been demonstrated not to occur via the free phenylpropanoid acids (this pathway) but via the metabolic sequence described in the ferulate amd sinapate biosynthesis (ferulate and sinapate biosynthesis). However, the existence of this pathway cannot entirely ruled out since mutants defective in the key enzyme presumably generating ferulic acid and sinapic acid [PMID 14729911] still possess small amounts of corresponding hydroxycinnamic acid esters. The free phenylpropanoid acid biosynthesis pathway generates simple hydroxycinnamic acids, containing the characteristic C6C3 phenylpropane skeleton, as found in cinnamic acids (cinnamic acid, caffeic acid, sinapic acid) and their descendants in the lignin biosynthetic route, coumaryl alcohol, coniferyl alcohol, and sinapyl alcohol. Moreover, the phenylpropanoid pathway is the origin of more complex secondary compounds such as flavonoids, isoflavonoids and stilbenes, formed by condensation with phenylpropanoids and malonyl coenzyme A. More compound classes derived from phenylpropanoids include sinapate esters, condendsed tannins, anthocyanins, coumarins, and benzoic acids. Some phenylpropanoids such as lignins, hydroxycinnamic acids and flavonoids are ubiquitous distributed in higher plants whereas other classes, like the isoflavonoids and stilbenes have a more restricted distribution within the plant kingdom. The functions of phenylpropanoid vary as much as their structural composition. Phenylpropanoids serve as pigments, phytoalexins, phytoanticipins, UV protectants and signal molecules between plant and microbes, they can polymerize and fulfill functions of cell wall stability, provide structures for evapotranspiration (lignin) and protect plants against loss of water (cutin, suberin). It has been argued for a long time that the enzymes of the phenylpropanoid pathway are organized in one or more enzyme complexes. Phenylpropanoid metabolism is largly unique to plants, and although quite complex one of the best-studied pathways in plants. There is now evidence for the coordinated expression of genes and enzymes, channeling intermediates into a controlled metabolic flux which triggers the subsequent pathways in a concerted manner [PMID 15725058]. Dixon's group [PMID 15472080] could demonstrate the existence of a multi-enzyme complex for the coordinated action of phenylalanine ammonia lyase (PAL) and cinnamte-4-hydroxylase (C4H) controlling the flux of intermediates in the phenylpropanoid biosynthesis.

Reaction steps:
1. H+ + 4-coumarate + NADPH + dioxygen => trans-caffeate + H2O + NADP+ (EC 1.14.14.96; RXN-1103)
   no enzyme is linked to this step in the database
2. S-adenosyl-L-methionine + trans-caffeate => H+ + ferulate + S-adenosyl-L-homocysteine (EC 2.1.1.68; RXN-1104)
   enzyme: caffeate O-methyltransferase, encoded by Zm00031ab178990
3. H+ + ferulate + NADPH + dioxygen => 5-hydroxyferulate + H2O + NADP+ (EC 1.14.14; RXN-1121)
   no enzyme is linked to this step in the database
4. S-adenosyl-L-methionine + 5-hydroxyferulate => H+ + sinapate + S-adenosyl-L-homocysteine (EC 2.1.1.68; RXN-3422)
   no enzyme is linked to this step in the database

Genes (1): Zm00031ab178990
